Organism: Spirodela polyrhiza
Source: MapMan bin assignment (MapMan store resource 545)

Genes assigned to this bin (4):
spipo1g0058100, spipo2g0001500, spipo2g0001700, spipo9g0064000

MapMan bin: Protein homeostasis > ubiquitin-proteasome system > ubiquitin-fold protein deconjugation > ubiquitin deconjugation > UBP deubiquitinase activities > deubiquitinase (UBP5/8-11)
Identifier: 19.2.3.1.1.3
Parent bin: Protein homeostasis > ubiquitin-proteasome system > ubiquitin-fold protein deconjugation > ubiquitin deconjugation > UBP deubiquitinase activities
